MapMan bin: Cell wall organisation > cutin and suberin > cuticular lipid formation > fatty acyl omega-hydroxylase (CYP86A)
Species: Arabidopsis thaliana
Database: MapMan bin assignment (MapMan store resource 532)
Identifier: 21.9.1.1
Parent bin: Cell wall organisation > cutin and suberin > cuticular lipid formation

Genes assigned to this bin (5):
CYP86A2, CYP86A1, CYP86A4, CYP86A8, CYP86A7
